UDP-α-D-xylose biosynthesis

Organism: Zea mays CML103
Source: MaizeGDB_E2P2_CML103 E2P2 pathway table (computationally predicted pathway/genome database)

Identifier: PWY-4821
Synonyms: UDP-xylose biosynthesis; UDP-D-xylose biosynthesis
Pathway class: UDP-sugar Biosynthesis
Sub-pathways: UDP-α-D-glucuronate biosynthesis (from UDP-glucose)
Linked pathways: UDP-α-D-glucose -> UDP-α-D-glucose biosynthesis I
Evidence in the reference record: computational

Summary (from the reference record of this pathway):
General Information: UDP-xylose (UDP-Xyl) is a nucleotide sugar involved in the synthesis of diverse plant cell wall hemicellulose (xyloglucan, xylan) and minor plant metabolites. Moreover, UDP-Xyl is required for the synthesis of glycoproteins, animal proteoglycans and fungal polysaccharides (for review see [PMID 12481102]). This Pathway in Plants: In plants, the biosynthesis of UDP-Xyl occurs both in the cytosol and in membrane-bound compartments. The major biosynthesis route occurs through the conversion of UDP-glucose (UDP-Glc). This conversion involves two enzymatic steps: the oxidation of UDP-Glc to UDP-glucuronate (UDP-GlcA) by a UDP-Glc dehydrogenase and the subsequent decarboxylation to UDP-Xyl by a UDP-GlcA decarboxylase. Regulation of these enzymes is important in understanding the partitioning of carbon into hemicellulose away from starch, sucrose and cellulose, which are irreversible processes. Biochemical evidence suggests that the timing of expression of UDP-Glc dehydrogenase and to some extent that of UDP-GlcA decarboxylase may control the flux of carbon into hemicellulose in vascular differentiating tissues. Key Notes on the Enzymes: In plants, two different types of UDP-Glc dehydrogenases have been identified so far: the first type, exemplified by the UDP-Glc dehydrogenase isolated from soybean nodules [PMID 8938413], has a unique catalytic activity towards UDP-Glc (EC 1.1.1.22); the second type exemplified by the mammalian-like tobacco dehydrogenase [PMID 15821883] has dual dehydrogenase activities towards UDP-Glc (EC 1.1.1.22) and ethanol (EC 1.1.1.1). Similarly, biochemical analysis of UDP-glucuronate decarboxylases suggests that this enzyme may come in different forms [PMID 15821883].

Reactions in order:
[UDP-α-D-glucuronate biosynthesis (from UDP-glucose)]
1. UDP-α-D-glucose + H2O + 2 NAD+ => UDP-α-D-glucuronate + 2 NADH + 3 H+ (EC 1.1.1.22; UGD-RXN)
   enzyme: UDP-glucose 6-dehydrogenase, encoded by Zm00021ab050790, Zm00021ab058330, Zm00021ab217540
2. UDP-α-D-glucuronate + H+ => UDP-α-D-xylose + CO2 (EC 4.1.1.35; UDP-GLUCURONATE-DECARBOXYLASE-RXN)
   enzyme: UDP-glucuronate decarboxylase, encoded by Zm00021ab012680, Zm00021ab038510, Zm00021ab131680, Zm00021ab138540, Zm00021ab149960, Zm00021ab290170, Zm00021ab352750, Zm00021ab361100, Zm00021ab368560, Zm00021ab374060, Zm00021ab403690, Zm00021ab403880, Zm00021ab410020

Genes (16): Zm00021ab050790, Zm00021ab058330, Zm00021ab217540, Zm00021ab012680, Zm00021ab038510, Zm00021ab131680, Zm00021ab138540, Zm00021ab149960, Zm00021ab290170, Zm00021ab352750, Zm00021ab361100, Zm00021ab368560, Zm00021ab374060, Zm00021ab403690, Zm00021ab403880, Zm00021ab410020
